Transport, Outer Membrane in Roseovarius indicus B108
Subsystem of EMBL GEMs Roseovarius indicus B108, a genome-scale metabolic model of Roseovarius indicus B108. It holds 24 reactions and 6 genes.
The model file names no subsystems; reactions are grouped by the subsystem or pathway that their identifiers have in BiGG, VMH, KEGG or MetaCyc, so a group may be only a fragment of its pathway.

1. 3-methylbutanoic acid transport via diffusion (extracellular to periplasm)
   3-Methylbutanoic acid [extracellular space] ⇌ 3-Methylbutanoic acid [periplasm]
   Genes: WP_057814108.1 or RIdsm_RS02425

2. 4-hydroxybenzaldehyde transport via diffusion (extracellular to periplasm)
   4-Hydroxybenzaldehyde [extracellular space] ⇌ 4-Hydroxybenzaldehyde [periplasm]
   Genes: WP_057814108.1 or RIdsm_RS02425

3. 4-Hydroxybenzoate transport (extracellular)
   4-Hydroxybenzoate [extracellular space] ⇌ 4-Hydroxybenzoate [periplasm]
   Genes: WP_057814108.1 or RIdsm_RS02425

4. Adenosine transport via diffusion (extracellular to periplasm)
   Adenosine [extracellular space] ⇌ Adenosine [periplasm]

5. Arsenate transporter (extracellular to periplasm)
   Arsenate [extracellular space] ⇌ Arsenate [periplasm]
   Genes: WP_057814108.1 or RIdsm_RS02425

6. Butanol transport via diffusion (extracellular to periplasm)
   Butanol [extracellular space] ⇌ Butanol [periplasm]
   Genes: WP_057814108.1 or RIdsm_RS02425

7. Benzyl alcohol transport via diffusion (extraorganism to periplasm)
   Benzyl alcohol [periplasm] ⇌ Benzyl alcohol [extracellular space]
   Genes: WP_057814108.1 or RIdsm_RS02425

8. Chloramphenicol transport via TolC system
   Chloramphenicol [periplasm] + H+ [periplasm] → H+ [cytosol] + Chloramphenicol [extracellular space]
   Genes: WP_057816952.1 and RIdsm_RS03430 and RIdsm_RS03435

9. Doxorubicin transport via TolC system
   Doxorubicin [periplasm] + H+ [periplasm] → H+ [cytosol] + Doxorubicin [extracellular space]
   Genes: WP_057816952.1 and RIdsm_RS03430 and RIdsm_RS03435

10. Fusidic acid transport via TolC system
   Fusidic acid [periplasm] + H+ [periplasm] → H+ [cytosol] + Fusidic acid [extracellular space]
   Genes: WP_057816952.1 and RIdsm_RS03430 and RIdsm_RS03435

11. Guanine transport via diffusion (extracellular to periplasm)
   Guanine [extracellular space] ⇌ Guanine [periplasm]
   Genes: WP_057814108.1 or RIdsm_RS02425

12. 4-hydroxyphenylacetate transport via diffusion (extracellular to periplasm)
   4-Hydroxyphenylacetate [extracellular space] ⇌ 4-Hydroxyphenylacetate [periplasm]
   Genes: WP_082647266.1

13. KDO(2)-lipid IV A transport via vector (periplasm to extracellular)
   KDO(2)-lipid IV(A) [periplasm] → KDO(2)-lipid IV(A) [extracellular space]

14. Minocycline transport via TolC system
   H+ [periplasm] + Minocycline [periplasm] → H+ [cytosol] + Minocycline [extracellular space]
   Genes: WP_057816952.1 and RIdsm_RS03430 and RIdsm_RS03435

15. Oxalate:Formate antiporter (extracellular to periplasm)
   Oxalate [extracellular space] ⇌ Oxalate [periplasm]
   Genes: WP_057814108.1 or RIdsm_RS02425

16. Propanol transport via diffusion (extracellular to periplasm)
   1-Propanol [extracellular space] ⇌ 1-Propanol [periplasm]
   Genes: WP_057814108.1 or RIdsm_RS02425

17. Toluene  outer membrane porin transport
   Toluene [extracellular space] ⇌ Toluene [periplasm]
   Genes: WP_057814108.1 or RIdsm_RS02425

18. Tetracycline transport via TolC system
   H+ [periplasm] + Tetracycline [periplasm] → H+ [cytosol] + Tetracycline [extracellular space]
   Genes: WP_057816952.1 and RIdsm_RS03430 and RIdsm_RS03435

19. Uridine transport via diffusion (extracellular to periplasm)
   Uridine [extracellular space] ⇌ Uridine [periplasm]

20. Vanillin transport via diffusion  extracellular to periplasm
   Vanillin [extracellular space] ⇌ Vanillin [periplasm]

21. Novobiocin transport via diffusion (extracellular to periplasm)
   Novobiocin [extracellular space] ⇌ Novobiocin [periplasm]
   Genes: none (spontaneous)

22. Novobiocin transport via TolC system
   H+ [periplasm] + Novobiocin [periplasm] → H+ [cytosol] + Novobiocin [extracellular space]
   Genes: WP_057816952.1 and RIdsm_RS03430 and RIdsm_RS03435

23. Rifampin transport via diffusion (extracellular to periplasm)
   Rifampin [extracellular space] ⇌ Rifampin [periplasm]
   Genes: none (spontaneous)

24. Rifampin transport via TolC system
   H+ [periplasm] + Rifampin [periplasm] → H+ [cytosol] + Rifampin [extracellular space]
   Genes: WP_057816952.1 and RIdsm_RS03430 and RIdsm_RS03435